293424.4 (emmamglass/bacterialvaginosis_interactions): Purine metabolism
Organism: uncultured Gardnerella sp.
65 reactions and 49 genes.
The model file names no subsystems; reactions are grouped by the subsystem or pathway that their identifiers have in BiGG, VMH, KEGG or MetaCyc, so a group may be only a fragment of its pathway.
Identifiers like syf:Synpcc7942_2454 are KEGG genes, often of other species, which seem to stand in for this genome's matching genes.

reaction | equation | compartment | EC | gene rule | PMID
rxn32386_c: Diphosphate 5-Phospho-Alpha-D-Ribosyltransferase | Guanine + PRPP → GMP + PPi + H+ | cytosol | 2.4.2.22, 2.4.2.7, 2.4.2.8 | syf:Synpcc7942_2454 or gva:HMPREF0424_0364 or gva:HMPREF0424_1133 or gvg:HMPREF0421_20854 | -
rxn30908_c: 5'-AMP nucleotidase | H2O + GMP ⇌ Phosphate + Guanosine | cytosol | 3.1.3.5 | nmk:CHR53_23625 | -
rxn32176_c: Guanylate Kinase | ATP + H+ + GMP ⇌ ADP + GDP | cytosol | 2.7.4.8 | gva:HMPREF0424_0915 | -
rxn03039_c: 1-(5'-Phosphoribosyl)-5-Amino-4-Imidazolecarboxamide:Pyrophosphate Phosphoribosyltransferase | 5-Amino-4-imidazolecarboxyamide + PRPP → AICAR + PPi + H+ | cytosol | 2.4.2.7 | syf:Synpcc7942_2454 or gvg:HMPREF0421_20854 | -
rxn27692_c: 10-Formyltetrahydrofolate:5'-phosphoribosyl-5-amino-4- | 10-Formyltetrahydrofolate + AICAR ⇌ FAICAR + Tetrahydrofolate | cytosol | 2.1.2.3 | gvh:HMPREF9231_0718 | -
rxn32750_c: Phosphoribosylglycinamide Formyltransferase | 10-Formyltetrahydrofolate + GAR ⇌ H+ + Tetrahydrofolate + N-Formyl-GAR | cytosol | 2.1.2.2 | gva:HMPREF0424_1029 | -
rxn32174_c: Phosphoribosylformylglycinamidine Synthase | N-Formyl-GAR + H2O + ATP + L-Glutamine → ADP + Phosphate + L-Glutamate + H+ + 5'-Phosphoribosylformylglycinamidine | cytosol | 6.3.5.3 | gva:HMPREF0424_1031 | -
rxn32851_c: Phosphoribosylformylglycinamidine Cyclo-Ligase | ATP + 5'-Phosphoribosylformylglycinamidine ⇌ ADP + Phosphate + AIR + H+ | cytosol | 6.3.3.1 | ruk:A4V00_16220 or gvh:HMPREF9231_0692 | -
rxn05114_c: 5-Amino-1-(5-Phospho-D-Ribosyl)Imidazole:Carbon-Dioxide Ligase (Adp-Forming) | ATP + H2CO3 + AIR → 5-phosphoribosyl-5-carboxyaminoimidazole + ADP + Phosphate + 2 H+ | cytosol | 6.3.4.18 | gvg:HMPREF0421_20882 | -
rxn30710_c: IMP 1,2-hydrolase (decyclizing) | FAICAR → H2O + IMP | cytosol | 2.1.2.3, 3.5.4.10 | gvh:HMPREF9231_0718 | -
rxn27944_c: IMP dehydrogenase | IMP + H2O + NAD ⇌ XMP + NADH + H+ | cytosol | 1.1.1.205 | gvh:HMPREF9231_0768 or bed:BTURN675_524 or gvg:HMPREF0421_20943 | -
rxn27919_c: Gmp Synthetase | ATP + NH3 + XMP → PPi + AMP + 3 H+ + GMP | cytosol | 6.3.4.1, 6.3.5.2 | gvh:HMPREF9231_0973 | -
rxn38134_c: GMP synthase | H2O + ATP + L-Glutamine + XMP → PPi + AMP + L-Glutamate + 3 H+ + GMP | cytosol | 6.3.5.2 | gvh:HMPREF9231_0973 | -
rxn33762_c: Xanthosine 5'-Phosphate Phosphohydrolase | H2O + XMP → Xanthosine + Phosphate | cytosol | 3.1.3.5 | nmk:CHR53_23625 | -
rxn27686_c: ADENYLOSUCCINATE-SYNTHASE-RXN | GTP + L-Aspartate + IMP → Adenylosuccinate + Phosphate + GDP + 2 H+ | cytosol | 6.3.4.4 | gva:HMPREF0424_0115 | -
rxn30907_c: 5'-AMP nucleotidase | H2O + IMP ⇌ Inosine + Phosphate | cytosol | 3.1.3.5, 3.1.3.99 | nmk:CHR53_23625 | -
rxn38233_c: 3.6.4.9-RXN | H2O + ATP → ADP + Phosphate + H+ | cytosol | 3.6.1.15, 3.6.1.3, 3.6.1.5 | ckn:Calkro_0350 or saf:SULAZ_1426 or son:SO_1689 | -
rxn05115_c: 5-carboxyamino-1-(5-phospho-D-ribosyl)imidazole carboxymutase | 5'-Phosphoribosyl-4-carboxy-5-aminoimidazole → 5-phosphoribosyl-5-carboxyaminoimidazole + H+ | cytosol | 5.4.99.18 | gva:HMPREF0424_1038 | -
rxn02518_c: 2'-Deoxyinosine-5'-triphosphate pyrophosphohydrolase | dITP + H2O → dIMP + PPi + 2 H+ | cytosol | 3.6.1.-, 3.6.1.19 | gva:HMPREF0424_0340 or cst:CLOST_0588 | -
rxn33568_c: GTP diphosphohydrolase (diphosphate-forming) | H2O + GTP → PPi + 2 H+ + GMP | cytosol | 3.6.1.19, 3.6.1.8 | gva:HMPREF0424_0340 or cst:CLOST_0588 | -
rxn32148_c: Inosine 5'-triphosphate pyrophosphohydrolase | ITP + H2O → PPi + 2 H+ + IMP | cytosol | 3.6.1.-, 3.6.1.19, 3.6.1.8 | gva:HMPREF0424_0340 or cst:CLOST_0588 | -
rxn33193_c: Gtp Diphosphokinase | ATP + GTP ⇌ Guanosine 5'-triphosphate,3'-diphosphate + AMP + 2 H+ | cytosol | 2.7.6.5 | gvh:HMPREF9231_0928 or gva:HMPREF0424_1091 | -
rxn33412_c: Guanosine-5'-Triphosphate,3'-Diphosphate Pyrophosphatase | H2O + Guanosine 5'-triphosphate,3'-diphosphate → Phosphate + H+ + Guanosine 3',5'-bis(diphosphate) | cytosol | 3.6.1.11, 3.6.1.40 | gvg:HMPREF0421_20721 | -
rxn33062_c: Guanosine-3',5'-bis(diphosphate) 3'-pyrophosphohydrolase | Guanosine 3',5'-bis(diphosphate) + H2O → GDP + PPi | cytosol | 3.1.7.2 | gvh:HMPREF9231_0928 | -
rxn35431_c: APS:ATP adenylyltransferase | APS + ATP → Sulfate + AppppA + H+ | cytosol | 2.7.7.53 | cef:CE0265 | -
rxn00133_c: P1,P4-Bis(5'-Adenosyl)-Tetraphosphate Adenylohydrolase | H2O + AppppA ⇌ ATP + AMP + H+ | cytosol | 3.6.1.17, 3.6.1.61 | pas:Pars_2202 or tth:TT_C1859 | -
rxn35428_c: ADP:ATP adenylyltransferase | ATP + ADP → Phosphate + H+ + AppppA | cytosol | 2.7.7.53 | cef:CE0265 | -
rxn35429_c: Adenylate Cyclase, Nucleus | ATP → cAMP + PPi + H+ | cytosol | 4.6.1.1 | lfs:HFV01_24045 or arp:NIES39_A07050 or ter:Tery_3412 or aba:Acid345_2395 or same:SAMCFNEI73_pA0217 | -
rxn35443_c: Guanylate Cyclase, Nucleus | GTP → cGMP + PPi + H+ | cytosol | 4.6.1.1, 4.6.1.2 | lfs:HFV01_24045 or arp:NIES39_A07050 or ter:Tery_3412 or aba:Acid345_2395 or same:SAMCFNEI73_pA0217 | -
rxn30429_c: 2'-Deoxyguanosine 5'-diphosphate:oxidized-thioredoxin | GDP + trdrd ⇌ dGDP + H2O + trdox | cytosol | 1.17.4.1 | gva:HMPREF0424_0176 or naa:Nps_03390 | -
rxn35430_c: dATP:pyruvate O2-phosphotransferase | Phosphoenolpyruvate + H+ + dGDP ⇌ Pyruvate + dGTP | cytosol | 2.7.1.40 | gva:HMPREF0424_0607 | -
rxn35442_c: GTP:pyruvate 2-O-phosphotransferase | GDP + Phosphoenolpyruvate + H+ ⇌ Pyruvate + GTP | cytosol | 2.7.1.40 | gva:HMPREF0424_0607 | -
rxn35439_c: dATP:pyruvate 2-O-phosphotransferase | Phosphoenolpyruvate + H+ + dADP ⇌ dATP + Pyruvate | cytosol | 2.7.1.40 | gva:HMPREF0424_0607 | -
rxn01352_c: dGTP triphosphohydrolase | dGTP + H2O ⇌ Deoxyguanosine + Triphosphate + H+ | cytosol | 3.1.5.1 | gva:HMPREF0424_1051 | -
rxn32974_c: 2'-Deoxyguanosine 5'-triphosphate diphosphohydrolase | H2O + dGTP → dGMP + PPi + 2 H+ | cytosol | 3.6.1.-, 3.6.1.19 | gva:HMPREF0424_0340 or cst:CLOST_0588 | -
rxn32378_c: 2'-Deoxyguanosine 5'-monophosphate phosphohydrolase | H2O + dGMP → Phosphate + Deoxyguanosine | cytosol | 3.1.3.5 | nmk:CHR53_23625 | -
rxn32939_c: Dgmp Phosphotransferase | ATP + H+ + dGMP ⇌ ADP + dGDP | cytosol | 2.7.4.12, 2.7.4.8 | gva:HMPREF0424_0915 | -
rxn30428_c: 2'-Deoxyadenosine 5'-diphosphate:oxidized-thioredoxin | ADP + trdrd ⇌ dADP + H2O + trdox | cytosol | 1.17.4.1 | gva:HMPREF0424_0176 or naa:Nps_03390 | -
rxn32473_c: Atp:Damp Phosphotransferase | dAMP + ATP + H+ ⇌ ADP + dADP | cytosol | 2.7.4.11, 2.7.4.3 | gvg:HMPREF0421_21262 | -
rxn02020_c: P1,P4-Bis(5'-nucleosyl)-tetraphosphate nucleotidohydrolase | XppppX + H2O → H+ + XMP + XTP | cytosol | 3.6.1.17 | pas:Pars_2202 or tth:TT_C1859 | -
rxn01962_c: XTP pyrophosphohydrolase | XTP + H2O → PPi + 2 H+ + XMP | cytosol | 3.6.1.-, 3.6.1.19, 3.6.1.66 | gva:HMPREF0424_0340 or cst:CLOST_0588 | -
rxn32324_c: Bis(5'-Nucleosyl)-Tetraphosphatase (Asymmetrical) | GppppG + H2O → GTP + H+ + GMP | cytosol | 3.6.1.17 | pas:Pars_2202 or tth:TT_C1859 | -
rxn33490_c: Sulfate Adenylyltransferase | PPi + APS → ATP + Sulfate | cytosol | 2.7.7.4 | bgz:XH91_06245 or rpd:RPD_1153 or gak:X907_0578 | -
rxn27688_c: Adenylylsulfate Kinase | ATP + APS ⇌ 3-phosphoadenylylsulfate + ADP + H+ | cytosol | 2.7.1.25 | bgz:XH91_06245 or rpd:RPD_1153 or gak:X907_0578 or cgd:CR3_0514 | -
rxn33256_c: Guanine Deaminase | H2O + H+ + Guanine → NH3 + XAN | cytosol | 3.5.4.3 | rru:Rru_A0650 | -
rxn33365_c: Xmp:Pyrophosphate Phosphoribosyltransferase | XAN + PRPP → PPi + H+ + XMP | cytosol | 2.4.2.22, 2.4.2.8 | gva:HMPREF0424_0364 or gva:HMPREF0424_1133 | -
rxn31766_c: Xanthine Dehydrogenase | H2O + NAD + XAN ⇌ Urate + NADH + H+ | cytosol | 1.1.1.204, 1.17.1.4 | - | -
rxn15018_c: Amp Phosphoribohydrolase | H2O + AMP ⇌ alpha-D-Ribose 5-phosphate + Adenine | cytosol | 3.2.2.4 | lus:E5843_10880 | -
rxn38024_c: ADENPRIBOSYLTRAN-RXN | PRPP + Adenine → PPi + AMP + H+ | cytosol | 2.4.2.7, 2.4.2.8 | syf:Synpcc7942_2454 or gva:HMPREF0424_1133 or gvg:HMPREF0421_20854 | -
rxn00926_c: Adenine aminohydrolase | H2O + H+ + Adenine ⇌ NH3 + HYXN | cytosol | 3.5.4.2 | - | -
rxn32969_c: Hypoxanthine Phosphoribosyltransferase | HYXN + PRPP → PPi + H+ + IMP | cytosol | 2.4.2.8 | gva:HMPREF0424_1133 | -
rxn28100_c: Glutamine Ribosylpyrophosphate 5-Phosphate Amidotransferase | H2O + L-Glutamine + PRPP → 5-Phosphoribosylamine + PPi + L-Glutamate + H+ | cytosol | 2.4.2.14 | gva:HMPREF0424_1032 | -
rxn27916_c: Phosphoribosylglycinamide Synthetase | ATP + Glycine + 5-Phosphoribosylamine → GAR + ADP + Phosphate + H+ | cytosol | 6.3.4.13 | gva:HMPREF0424_1034 | -
rxn28560_c: Adp-Ribose Pyrophosphatase | ADPribose + H2O → AMP + 2 H+ + ribose-5-phosphate | cytosol | 3.6.1.-, 3.6.1.13, 3.6.1.21 | abf:AMK58_07700 | -
rxn27685_c: Adenylokinase | ATP + AMP + H+ ⇌ 2 ADP | cytosol | 2.7.4.3 | gvg:HMPREF0421_21262 | -
rxn19339_c: 2',3'-Cyclic GMP 3'-nucleotidohydrolase | 2',3'-Cyclic GMP + H2O ⇌ Gp + H+ | cytosol | 3.1.4.16 | nmk:CHR53_23625 | -
rxn17765_c: 3'-nucleotidase (GMP) | H2O + Gp → Guanosine + Phosphate | cytosol | 3.1.3.6 | nmk:CHR53_23625 | -
rxn19338_c: 2',3'-Cyclic AMP 3'-nucleotidohydrolase | 2',3'-Cyclic AMP + H2O ⇌ 3'-AMP + H+ | cytosol | 3.1.4.16 | nmk:CHR53_23625 | -
rxn17763_c: 3'-Adenosine monophosphate phosphohydrolase | H2O + 3'-AMP → Phosphate + Adenosine | cytosol | 3.1.3.6 | nmk:CHR53_23625 | -
rxn31973_c: 5'-Nucleotidase | H2O + AMP → Adenosine + Phosphate | cytosol | 3.1.3.5 | nmk:CHR53_23625 | -
rxn33474_c: 2'-Deoxyadenosine 5'-monophosphate phosphohydrolase | H2O + dAMP → Deoxyadenosine + Phosphate | cytosol | 3.1.3.5 | nmk:CHR53_23625 | -
rxn37546_c: Phosphoribosylaminoimidazole-Succinocarboxamide Synthetase | ATP + L-Aspartate + 5'-Phosphoribosyl-4-carboxy-5-aminoimidazole → SAICAR + ADP + Phosphate + 2 H+ | cytosol | 6.3.2.6 | gvg:HMPREF0421_20873 | -
rxn15334_c: (S)(+)-Allantoin amidohydrolase | (S)-(+)-allantoin + H2O → H+ + Allantoate | cytosol | 3.5.2.5 | - | -
rxn01746_c: Allantoate amidinohydrolase | Allantoate + H2O ⇌ Urea + Ureidoglycolate | cytosol | 3.5.3.4 | - | -
rxn27429_c: Ureidoglycolase | Ureidoglycolate ⇌ Glyoxalate + Urea | cytosol | 4.3.2.3 | - | -

Genes: syf:Synpcc7942_2454, gva:HMPREF0424_1133, gvg:HMPREF0421_20854, gva:HMPREF0424_0364, ruk:A4V00_16220, gvh:HMPREF9231_0692, ckn:Calkro_0350, saf:SULAZ_1426, son:SO_1689, gva:HMPREF0424_1038, gvh:HMPREF9231_0768, bed:BTURN675_524, gvg:HMPREF0421_20943, gva:HMPREF0424_1051, gva:HMPREF0424_0340, cst:CLOST_0588, gvh:HMPREF9231_0928, gva:HMPREF0424_1091, cef:CE0265, lfs:HFV01_24045, arp:NIES39_A07050, ter:Tery_3412, aba:Acid345_2395, same:SAMCFNEI73_pA0217, gvh:HMPREF9231_0973, gva:HMPREF0424_0176, naa:Nps_03390, pas:Pars_2202, tth:TT_C1859, gvg:HMPREF0421_20882, bgz:XH91_06245, rpd:RPD_1153, gak:X907_0578, cgd:CR3_0514, gvg:HMPREF0421_20721, rru:Rru_A0650, gvh:HMPREF9231_0718, lus:E5843_10880, gva:HMPREF0424_1032, gva:HMPREF0424_1034, abf:AMK58_07700, gvg:HMPREF0421_21262, gva:HMPREF0424_0115, gva:HMPREF0424_1031, gva:HMPREF0424_1029, gva:HMPREF0424_0607, nmk:CHR53_23625, gva:HMPREF0424_0915, gvg:HMPREF0421_20873